Lipid IV(A) biosynthesis in Acinetobacter baylyi ADP1

Class: Glycolipid biosynthesis. Proteins placed by automatic annotation (unreviewed entries).

Sub-pathway: lipid IV(A) from (3R)-3-hydroxytetradecanoyl-[acyl-carrier-protein] and UDP-N-acetyl-alpha-D-glucosamine
Step 1 of 6: acyl-[acyl-carrier-protein]--UDP-N-acetylglucosamine O-acyltransferase (EC 2.3.1.129). Genes: lpxA (ACIAD1382, Q6FCG3)
  a (3R)-hydroxyacyl-[ACP] + UDP-N-acetyl-alpha-D-glucosamine = a UDP-3-O-[(3R)-3-hydroxyacyl]-N-acetyl-alpha-D-glucosamine + holo-[ACP] [RHEA:67812]
Step 4 of 6: UDP-2,3-diacylglucosamine diphosphatase (EC 3.6.1.54). Genes: lpxH (ACIAD1922, Q6FB13)
  UDP-2-N,3-O-bis[(3R)-3-hydroxytetradecanoyl]-alpha-D-glucosamine + H2O = 2-N,3-O-bis[(3R)-3-hydroxytetradecanoyl]-alpha-D-glucosaminyl 1-phosphate + UMP + 2 H(+) [RHEA:25213]
Step 6 of 6: tetraacyldisaccharide 4'-kinase (EC 2.7.1.130). Genes: lpxK (ACIAD2363, Q6F9X1)
  a lipid A disaccharide + ATP = a lipid IVA + ADP + H(+) [RHEA:67840]
